Organism: Sneathiella litorea. Proteins placed by automatic annotation (unreviewed entries).

Member: D-glycero-beta-D-manno-heptose-7-phosphate kinase (EC 2.7.1.167); D-glycero-beta-D-manno-heptose 1-phosphate adenylyltransferase (EC 2.7.7.70). Genes: rfaE1 (GQE98_03865, A0A6L8W3U1)
  D-glycero-beta-D-manno-heptose 7-phosphate + ATP = D-glycero-beta-D-manno-heptose 1,7-bisphosphate + ADP + H(+) [RHEA:27473]
  D-glycero-beta-D-manno-heptose 1-phosphate + ATP + H(+) = ADP-D-glycero-beta-D-manno-heptose + diphosphate [RHEA:27465]
Member: lipid IVA 3-deoxy-D-manno-octulosonic acid transferase (EC 2.4.99.12). Genes: GQE98_10915 (A0A6L8W9E8)
  lipid IVA (E. coli) + CMP-3-deoxy-beta-D-manno-octulosonate = alpha-Kdo-(2->6)-lipid IVA (E. coli) + CMP + H(+) [RHEA:28066]

Pathway: LPS core biosynthesis (bacterial outer membrane biogenesis) in Sneathiella litorea.
